# Homologous recombination - Devosia salina
KEGG pathway dsal03440
Organism: Devosia salina (Prokaryotes > Bacteria > Alphaproteobacteria > Devosia)
The steps and any description are KEGG's general ones. This genome's genes are matched to them by orthology.
Class: Genetic Information Processing > Replication and repair

Homologous recombination (HR) is essential for the accurate repair of DNA double-strand breaks (DSBs), potentially lethal lesions. HR takes place in the late S-G2 phase of the cell cycle and involves the generation of a single-stranded region of DNA, followed by strand invasion, formation of a Holliday junction, DNA synthesis using the intact strand as a template, branch migration and resolution. It is investigated that RecA/Rad51 family proteins play a central role. The breast cancer susceptibility protein Brca2 and the RecQ helicase BLM (Bloom syndrome mutated) are tumor suppressors that maintain genome integrity, at least in part, through HR.

Genes
  recJ (K1X15_06625): single-stranded-DNA-specific exonuclease RecJ [K07462; EC 3.1.-.-]
  ssb (K1X15_09260): single-stranded DNA-binding protein [K03111]
  recF (K1X15_00020): DNA replication/repair protein RecF [K03629]
  recO (K1X15_06115): DNA repair protein RecO [K03584]
  recR (K1X15_02140): recombination mediator RecR [K06187]
  recA (K1X15_11375): recombinase RecA [K03553]
  polA (K1X15_00890): DNA polymerase I [K02335; EC 2.7.7.7]
  ruvA (K1X15_16055): Holliday junction branch migration protein RuvA [K03550]
  ruvB (K1X15_16050): Holliday junction branch migration DNA helicase RuvB [K03551; EC 5.6.2.4]
  ruvC (K1X15_16060): crossover junction endodeoxyribonuclease RuvC [K01159; EC 3.1.21.10]
  recG (K1X15_09115): ATP-dependent DNA helicase RecG [K03655; EC 5.6.2.4]
  dnaE (K1X15_08045): DNA polymerase III subunit alpha [K02337; EC 2.7.7.7]
  K1X15_19720: error-prone DNA polymerase [K02337; EC 2.7.7.7]
  dnaN (K1X15_00015): DNA polymerase III subunit beta [K02338; EC 2.7.7.7]
  K1X15_02150: DNA polymerase III subunit gamma/tau [K02343; EC 2.7.7.7]
  holA (K1X15_20015): DNA polymerase III subunit delta [K02340; EC 2.7.7.7]
  dnaQ (K1X15_20075): DNA polymerase III subunit epsilon [K02342; EC 2.7.7.7]
  K1X15_05920: DNA polymerase III subunit chi [K02339; EC 2.7.7.7]
  K1X15_19370: primosomal protein N' [K04066; EC 5.6.2.4]
